MapMan bin: Photosynthesis > photophosphorylation > photosystem II > assembly > assembly factor (TerC)
Species: Avicennia marina
Database: MapMan bin assignment (PLAZA 5.0)
Identifier: 1.1.1.3.17
Parent bin: Photosynthesis > photophosphorylation > photosystem II > assembly

Genes assigned to this bin (1):
- MSTRG.26737
